Butanoate metabolism in Oceanicola litoreus DSM 29440
Subsystem of EMBL GEMs Oceanicola litoreus DSM 29440, a genome-scale metabolic model of Oceanicola litoreus DSM 29440. It holds 5 reactions and 4 genes.
The model file names no subsystems; reactions are grouped by the subsystem or pathway that their identifiers have in BiGG, VMH, KEGG or MetaCyc, so a group may be only a fragment of its pathway.

1. 4-hydroxybutanoyl-CoA dehydratase (4HBCOAH)
   4-Hydroxybutanoyl-CoA → H2O + Vinylacetyl-CoA  (cytosol)
   Genes: WP_074256365.1

2. R R  butanediol dehydrogenase (BTDD_RR), EC 1.1.1.4
   NAD+ + R R 2 3 Butanediol ⇌ H+ + NADH + R Acetoin  (cytosol)
   Genes: WP_084192910.1

3. Butyrate kinase (BUTKr), EC 2.7.2.7
   ATP + Butyrate (n-C4:0) → ADP + Butanoyl phosphate  (cytosol)

4. Phosphate butyryltransferase (PBUTT), EC 2.3.1.19
   Butanoyl-CoA + Phosphate ⇌ CoA + Butanoyl phosphate  (cytosol)
   Genes: WP_074255094.1

5. HCO3 equilibration reaction (HCO3E), EC 4.2.1.1
   CO2 + H2O ⇌ H+ + Bicarbonate  (cytosol)
   Genes: WP_074258122.1 (can also be spontaneous)